Taurine and hypotaurine metabolism - Scedosporium apiospermum
KEGG pathway sapo00430
Organism: Scedosporium apiospermum (Eukaryotes > Fungi > Ascomycetes > Sordariomycetes)
Projected from a reference pathway through KEGG orthologs, so not all of it need apply to this organism.
Class: Metabolism > Metabolism of other amino acids

## Reactions
  L-Cysteine => 3-Sulfino-L-alanine. L-Cysteine + Oxygen <=> 3-Sulfino-L-alanine (R00893, EC 1.13.11.20). Catalysed by cysteine dioxygenase: SAPIO_CDS7122.
  L-Cysteate => Taurine. L-Cysteate <=> Taurine + CO2 (R01682, EC 4.1.1.15). Catalysed by glutamate decarboxylase: SAPIO_CDS4462, SAPIO_CDS0908.
  L-Glutamate => 2-Oxoglutarate. L-Glutamate + NAD+ + H2O <=> 2-Oxoglutarate + Ammonia + NADH + H+ (R00243, EC 1.4.1.2). Catalysed by glutamate dehydrogenase: SAPIO_CDS2110.
  Taurine => 5-L-Glutamyl-taurine. (5-L-Glutamyl)-peptide + Taurine <=> Peptide + 5-L-Glutamyl-taurine (R01687, EC 2.3.2.2). Catalysed by gamma-glutamyltranspeptidase / glutathione hydrolase: SAPIO_CDS6026, SAPIO_CDS8577.
  3-Sulfino-L-alanine => Hypotaurine. 3-Sulfino-L-alanine <=> Hypotaurine + CO2 (R02466, EC 4.1.1.15). Catalysed by glutamate decarboxylase: SAPIO_CDS4462, SAPIO_CDS0908.
  Hypotaurine => Taurine. Hypotaurine + NADPH + H+ + Oxygen <=> Taurine + NADP+ + H2O (R12959, EC 1.8.1.-). Catalysed by dimethylaniline monooxygenase (N-oxide forming) / hypotaurine monooxygenase: SAPIO_CDS4135, SAPIO_CDS4695, SAPIO_CDS8584.
